A KEGG organism pathway
Organism: Curtobacterium poinsettiae (Prokaryotes > Bacteria > Actinomycetota > Curtobacterium)
Derived from the reference map by orthology, which does not show that the pathway is active here.
Only part of this genome's gene assignments is listed here.

## Reactions
- dTDP-glucose => dTDP-4-oxo-6-deoxy-D-glucose. dTDP-glucose <=> dTDP-4-oxo-6-deoxy-D-glucose + H2O (R06513, EC 4.2.1.46). Catalysed by dTDP-glucose 4,6-dehydratase: rfbB (N8D78_13730).
- D-Glucose 1-phosphate <=> D-Glucose 6-phosphate (R08639, EC 5.4.2.2). Catalysed by phosphoglucomutase: pgm (N8D78_05775).

The pathway described above: Streptomycin biosynthesis - Curtobacterium poinsettiae
KEGG pathway cpon00521
Class: Metabolism > Biosynthesis of other secondary metabolites

Streptomycin is an aminocyclitol-aminoglycoside antibiotic produced by Streptomyces griseus. Streptomycin consists of aminocyclitol (streptidine), 6-deoxyhexose (streptose), and N-methyl-L-glucosamine moieties, which are formed by independent biosynthetic pathways. All of the moieties are derived from D-glucose. The streptidine moiety is synthesized via myo-inositol, which is then oxidized at C-1 and transaminated to give scyllo-inosamine. After phosphorylation, the compound is transamidinated by arginine. The same procedure is repeated at the C-3 position. The streptose moiety is made from D-glucose via a dTDP-glucose pathway. The exact biosynthetic route for the N-methyl-L-glucosamine moiety is unknown, though the biosynthetic gene cluster have been proposed.
